Organism: Polaribacter vadi. Proteins placed by automatic annotation (unreviewed entries).

Sub-pathway: (R)-pantoate from 3-methyl-2-oxobutanoate
Step 1 of 2: 3-methyl-2-oxobutanoate hydroxymethyltransferase (EC 2.1.2.11). Genes: panB (LPB3_10685, A0A1B8TSD4)
  (6R)-5,10-methylene-5,6,7,8-tetrahydrofolate + 3-methyl-2-oxobutanoate + H2O = 2-dehydropantoate + (6S)-5,6,7,8-tetrahydrofolate [RHEA:11824]

Sub-pathway: beta-alanine from L-aspartate
Step 1 of 1: aspartate 1-decarboxylase (EC 4.1.1.11). Genes: panD (LPB3_11645, A0A1B8TT38)
  L-aspartate + H(+) = beta-alanine + CO2 [RHEA:19497]

Sub-pathway: (R)-pantothenate from (R)-pantoate and beta-alanine
Step 1 of 1: pantoate--beta-alanine ligase (AMP-forming) (EC 6.3.2.1). Genes: panC (LPB3_11650, A0A1B8TSZ8)
  (R)-pantoate + beta-alanine + ATP = (R)-pantothenate + AMP + diphosphate + H(+) [RHEA:10912]

Pathway: (R)-pantothenate biosynthesis (cofactor biosynthesis) in Polaribacter vadi.
